A KEGG organism pathway
Organism: Lysobacter antibioticus ATCC 29479 (Prokaryotes > Bacteria > other Gammaproteobacteria > Lysobacter)
The steps and any description are KEGG's general ones. This genome's genes are matched to them by orthology.

Interactions and regulation (reference wiring, genes placed by orthology)
* Key: -> activation, -| inhibition, => induced expression, =| repressed expression, --- binding, -+- dissociation, ..> indirect effect, -/- lost interaction, ... state change.
* UDPMurNAc(oyl-L-Ala-D-gamma-Glu-L-Lys-D-Ala-D-Ala) -| ampR
* ampR =| GLA29479_4378 [ampC]
* GLA29479_4378 [ampC] -| beta-Lactam antibiotics
* beta-Lactam antibiotics -| GLA29479_4163 [mrcA]; mrdA; pbpB; the complex of acrB/GLA29479_1918 [acrB] + acrA/GLA29479_1920 [acrA]/GLA29479_2832 [acrA] + oprM/GLA29479_3482 [tolC]/GLA29479_304 [oprM]; bmrA
* beta-Lactam antibiotics -> GLA29479_4456 [ampG]; oppC group (oppC, GLA29479_5021 [oppA], GLA29479_5023 [oppB], GLA29479_4085 [oppF]) (indirect effect)
* beta-Lactam antibiotics -> GLA29479_4792 [blaR1]/GLA29479_1066 [blaR1]/GLA29479_4511 [blaR1]
* GLA29479_4792 [blaR1]/GLA29479_1066 [blaR1]/GLA29479_4511 [blaR1] -| GLA29479_4793 [blaI]/GLA29479_1065 [blaI]
* GLA29479_4793 [blaI]/GLA29479_1065 [blaI] =| blaL2
* oppC group -> nagZ (indirect effect)
* nagZ -| GLA29479_4793 [blaI]/GLA29479_1065 [blaI] (indirect effect)
* GLA29479_4456 [ampG] -> nagZ (indirect effect)
* nagZ -| ampR (indirect effect)
* blaL2 -| beta-Lactam antibiotics
* GLA29479_1146 [bla2] -| beta-Lactam antibiotics

Genes
* GLA29479_4456: transporter, major facilitator superfamily, putative [K08218]
* nagZ (GLA29479_4718): beta-hexosaminidase [K01207; EC 3.2.1.52]
* ampR (GLA29479_90): HTH-type transcriptional activator AmpR [K17850]
* GLA29479_4378: beta-lactamase family protein [K01467; EC 3.5.2.6]
* GLA29479_5021: bacterial extracellular solute-binding s, 5 Middle family protein [K15580]
* GLA29479_5023: binding--dependent transport system inner membrane component family protein [K15581]
* oppC (GLA29479_4086): oligopeptide transport system permease protein oppC [K15582]
* GLA29479_4085: ABC transporter family protein [K10823]
* GLA29479_4792: blaR1 peptidase M56 family protein [K02172]
* GLA29479_1066: peptidase M48 family protein [K02172]
* GLA29479_4511: blaR1 peptidase M56 family protein [K02172]
* GLA29479_4793: penicillinase repressor family protein [K02171]
* GLA29479_1065: penicillinase repressor family protein [K02171]
* blaL2 (GLA29479_3075): beta-lactamase L2 [K17836; EC 3.5.2.6]
* acrA (GLA29479_2489): acriflavine resistance protein A [K03585]
* GLA29479_1920: efflux transporter, RND family, MFP subunit [K03585]
* GLA29479_2832: efflux transporter, RND family, MFP subunit [K03585]
* acrB (GLA29479_2488): acriflavine resistance protein B [K18138]
* GLA29479_1918: acrB/AcrD/AcrF family protein [K18138]
* oprM (GLA29479_2487): outer membrane protein oprM [K18139]
* GLA29479_304: efflux transporter, outer membrane factor (OMF) lipo, NodT family protein [K18139]
* GLA29479_3482: type I secretion outer membrane, TolC family protein [K12340]
* bmrA (GLA29479_2958): multidrug resistance ABC transporter ATP-binding/permease protein BmrA [K18104; EC 7.6.2.2]
* GLA29479_4163: penicillin-binding, 1A family protein [K05366; EC 2.4.99.28, 3.4.16.4]
* mrdA (GLA29479_5162): penicillin-binding protein 2 [K05515; EC 3.4.16.4]
* pbpB (GLA29479_2037): penicillin-binding protein 3 [K03587; EC 3.4.16.4]
* GLA29479_1146: metallo-beta-lactamase L1 [K17837; EC 3.5.2.6]

This pathway is beta-Lactam resistance - Lysobacter antibioticus ATCC 29479.
KEGG pathway laq01501
Class: Human Diseases > Drug resistance: antimicrobial

Modules complete in this genome
* beta-Lactam resistance, Bla system (M00627)
